Dimethylallyl diphosphate biosynthesis in Epibacterium ulvae

Class: Isoprenoid biosynthesis. Proteins placed by automatic annotation (unreviewed entries).

Sub-pathway: dimethylallyl diphosphate from (2E)-4-hydroxy-3-methylbutenyl diphosphate
Step 1 of 1: 4-hydroxy-3-methylbut-2-enyl diphosphate reductase (EC 1.17.7.4). Genes: ispH (SAMN04488118_110113, A0A1G5R924)
  isopentenyl diphosphate + 2 oxidized [2Fe-2S]-[ferredoxin] + H2O = (2E)-4-hydroxy-3-methylbut-2-enyl diphosphate + 2 reduced [2Fe-2S]-[ferredoxin] + 2 H(+) [RHEA:24488]
  dimethylallyl diphosphate + 2 oxidized [2Fe-2S]-[ferredoxin] + H2O = (2E)-4-hydroxy-3-methylbut-2-enyl diphosphate + 2 reduced [2Fe-2S]-[ferredoxin] + 2 H(+) [RHEA:24825]

Sub-pathway: dimethylallyl diphosphate from isopentenyl diphosphate
Step 1 of 1: isopentenyl-diphosphate Delta-isomerase (EC 5.3.3.2). Genes: idi (SAMN04488118_12216, A0A1G5RJA3)
  isopentenyl diphosphate = dimethylallyl diphosphate [RHEA:23284]
